Regulon: Cc06_g05030 targets
Species: Coffea canephora
Database: PlantRegMap
Method: promoter scan with the factor's binding motif, no further support

Genes with the motif in their promoter (184):
Cc01_g15870, Cc05_g07620, Cc06_g10950, Cc02_g16480, Cc03_g08690, Cc08_g03430, Cc02_g14040, Cc05_g04440, Cc00_g12010, Cc02_g33870, Cc02_g31850, Cc08_g05230, Cc02_g31380, Cc02_g18940, Cc06_g03840, Cc11_g06900, Cc11_g07450, Cc06_g03280, Cc08_g05450, Cc07_g10270, Cc08_g16460, Cc01_g20820, Cc09_g02930, Cc10_g08400, Cc09_g02510,
Cc02_g08380, Cc07_g07520, Cc06_g03770, Cc06_g01140, Cc02_g28480, Cc06_g06480, Cc02_g30920, Cc02_g10420, Cc03_g04880, Cc00_g06280, Cc09_g00830, Cc07_g09660, Cc07_g20840, Cc00_g19770, Cc07_g04650, Cc09_g06200, Cc07_g10770, Cc03_g14610, Cc02_g08130, Cc01_g03510, Cc08_g15540, Cc00_g22000, Cc02_g12530, Cc04_g08220, Cc00_g27960,
Cc10_g12240, Cc11_g09600, Cc11_g15060, Cc01_g20520, Cc01_g18910, Cc02_g19330, Cc01_g01470, Cc02_g21600, Cc06_g11670, Cc02_g30490, Cc06_g05350, Cc02_g34750, Cc06_g10460, Cc07_g04450, Cc00_g17250, Cc00_g01000, Cc04_g12680, Cc08_g04340, Cc02_g20740, Cc02_g30540, Cc02_g06830, Cc00_g11700, Cc07_g11490, Cc06_g21350, Cc10_g04480,
Cc07_g08780, Cc08_g09180, Cc01_g15860, Cc08_g03250, Cc10_g07480, Cc00_g13030, Cc07_g08940, Cc10_g09120, Cc02_g34180, Cc07_g15380, Cc07_g04600, Cc04_g01860, Cc11_g15660, Cc01_g13220, Cc00_g21890, Cc01_g13250, Cc04_g08190, Cc06_g05230, Cc05_g12070, Cc00_g16990, Cc10_g04690, Cc02_g19040, Cc01_g10060, Cc02_g37780, Cc09_g07480,
Cc09_g08410, Cc06_g01700, Cc00_g11990, Cc06_g06380, Cc07_g02290, Cc00_g01490, Cc00_g25910, Cc11_g00080, Cc02_g23720, Cc04_g07510, Cc02_g01700, Cc01_g07180, Cc07_g05910, Cc00_g09960, Cc10_g07500, Cc05_g00610, Cc07_g19970, Cc06_g09920, Cc07_g12170, Cc01_g05540, Cc10_g00900, Cc01_g03540, Cc05_g07590, Cc07_g07610, Cc04_g02140,
Cc05_g07190, Cc01_g08510, Cc02_g26770, Cc01_g18450, Cc09_g02200, Cc10_g11950, Cc02_g38680, Cc01_g19180, Cc10_g07740, Cc00_g16650, Cc07_g09050, Cc01_g10560, Cc11_g06720, Cc07_g02950, Cc11_g11760, Cc09_g02250, Cc02_g13520, Cc06_g17880, Cc06_g06180, Cc02_g18650, Cc00_g34420, Cc09_g05420, Cc06_g05030, Cc05_g06420, Cc00_g07010,
Cc00_g23750, Cc06_g12840, Cc01_g10820, Cc00_g06330, Cc11_g06580, Cc08_g02050, Cc07_g04910, Cc07_g01880, Cc11_g08040, Cc02_g05640, Cc09_g10280, Cc05_g00680, Cc07_g20250, Cc01_g12000, Cc00_g06070, Cc02_g20190, Cc00_g25570, Cc06_g04700, Cc06_g09820, Cc01_g07940, Cc00_g06990, Cc00_g36010, Cc03_g08170, Cc01_g02540, Cc02_g30760,
Cc00_g12160, Cc00_g21650, Cc11_g04360, Cc08_g17150, Cc04_g15850, Cc09_g10420, Cc02_g09340, Cc06_g05330, Cc00_g24400
